Organism: Phaeoacremonium minimum UCRPA7. Proteins placed by automatic annotation (unreviewed entries).

Sub-pathway: AMP from IMP
Step 1 of 2: adenylosuccinate synthase (EC 6.3.4.4). Genes: UCRPA7_5866 (R8BH22), UCRPA7_1592 (R8BU48)
  IMP + L-aspartate + GTP = N(6)-(1,2-dicarboxyethyl)-AMP + GDP + phosphate + 2 H(+) [RHEA:15753]
Step 2 of 2: adenylosuccinate lyase (EC 4.3.2.2). Genes: UCRPA7_3239 (R8BPI6)
  N(6)-(1,2-dicarboxyethyl)-AMP = fumarate + AMP [RHEA:16853]
  (2S)-2-[5-amino-1-(5-phospho-beta-D-ribosyl)imidazole-4-carboxamido]succinate = 5-amino-1-(5-phospho-beta-D-ribosyl)imidazole-4-carboxamide + fumarate [RHEA:23920]

Pathway: AMP biosynthesis via de novo pathway (purine metabolism) in Phaeoacremonium minimum UCRPA7.
